Phenylalanine metabolism in Peptoniphilus lacrimalis 315 B
Subsystem of AGORA2 Peptoniphilus lacrimalis 315 B, a genome-scale metabolic model of Peptoniphilus lacrimalis 315 B, version 2.01. It holds 8 reactions and 13 genes.
Reactions are grouped by the subsystem they have in other AGORA2 strains.

1. 3-dehydroquinate dehydratase, irreversible (DHQTi), EC 4.2.1.10
   3-Dehydroquinate -> 3-Dehydroshikimate + H2O  (cytoplasm)
   Genes: HMPREF0628_RS06610

2. shikimate dehydrogenase (SHK3Dr), EC 1.1.1.25
   3-Dehydroshikimate + H+ + NADPH <-> NADP+ + Shikimate  (cytoplasm)
   Genes: HMPREF0628_RS00300 or WP_004823778.1 or WP_004825943.1

3. shikimate kinase (SHKK), EC 2.7.1.71
   ATP + Shikimate -> ADP + H+ + Shikimate 5-phosphate  (cytoplasm)
   Genes: 596330.3.1302_1.peg

4. 3-phosphoshikimate 1-carboxyvinyltransferase (PSCVT), EC 2.5.1.19
   Phosphoenolpyruvate + Shikimate 5-phosphate <-> 5-O-(1-Carboxyvinyl)-3-phosphoshikimate + phosphate  (cytoplasm)
   Genes: 596330.3.1304.peg

5. chorismate synthase (CHORS), EC 4.2.3.5
   5-O-(1-Carboxyvinyl)-3-phosphoshikimate -> chorismate + phosphate  (cytoplasm)
   Genes: 596330.3.1303_9.peg

6. L-arogenate:2-oxoglutarate aminotransferase (LARGNAT), EC 2.6.1.57
   L-Arogenate + Oxaloacetate <-> L-aspartate + Prephenate  (cytoplasm)
   Genes: 596330.3.1126_21.peg or 596330.3.1318_21.peg or 596330.3.500_21.peg or 596330.3.910_21.peg

7. Phenylalanine Transaminase (PHETA1), EC 2.6.1.1, 2.6.1.42, 2.6.1.5, 2.6.1.57, 2.6.1.58, 2.6.1.9
   2-Oxoglutarate + L-phenylalanine <-> L-glutamate + keto-phenylpyruvate  (cytoplasm)
   Genes: 596330.3.1126_21.peg or 596330.3.1318_21.peg or 596330.3.500_21.peg or 596330.3.910_21.peg

8. L-Phenylalanine ammonia-lyase (PhAL)
   L-phenylalanine <-> trans-Cinnamate + Ammonium  (cytoplasm)
   Genes: HMPREF0628_RS05350 or WP_004825405.1

Genes: 596330.3.1303_9.peg, HMPREF0628_RS06610, 596330.3.1126_21.peg, 596330.3.1318_21.peg, 596330.3.500_21.peg, 596330.3.910_21.peg, 596330.3.1304.peg, HMPREF0628_RS05350, WP_004825405.1, HMPREF0628_RS00300, WP_004823778.1, WP_004825943.1, 596330.3.1302_1.peg